L-citrulline degradation

Organism: Zea mays Ms71
Source: MaizeGDB_E2P2_Ms71 E2P2 pathway table (computationally predicted pathway/genome database)

Reaction steps:
1. H+ + L-citrulline + phosphate <=> L-ornithine + carbamoyl phosphate (EC 2.1.3.3; ORNCARBAMTRANSFER-RXN)
   enzyme: ornithine carbamoyltransferase, encoded by Zm00035ab112840, Zm00035ab129900, Zm00035ab194180, Zm00035ab261330, Zm00035ab418180
2. carbamoyl phosphate + ADP <=> carbamate + ATP (EC 2.7.2; RXN-14196)
   no enzyme is linked to this step in the database
3. carbamate + 2 H+ => CO2 + ammonium (EC 4.2.1.104; RXN0-5222; spontaneous)

Genes (5): Zm00035ab112840, Zm00035ab129900, Zm00035ab194180, Zm00035ab261330, Zm00035ab418180

Identifier: CITRULLINE-DEG-PWY
Pathway class: Other Amino Acid Degradation
Evidence in the reference record: computational

Summary (from the reference record of this pathway):
General background: The citrulline degradation pathway is widely distributed among prokaryotic organisms but occurs also in eukaryotic organisms, often associated with the degradation of arginine into citrulline (e.g. arginine degradation VI (arginase 2 pathway)). About the pathway: The enzymes of this pathway, as well as arginine deiminase, have also been found in Arabidopsis thaliana, and it was shown that Arabidopsis chloroplasts can metabolize arginine and citrulline all the way to CO2. However, since Arabidopsis rarely encounters exogenous citrulline, it is thought that in this organism the pathway may serve as a means for extracting nitrogen from endogenous sources [PMID 8278506]. Organisms that employ this pathway use the enzyme ornithine carbamoyltransferase to convert L-citrulline to L-ornithine and carbamoyl-phosphate. The latter is then broken into ammonia and CO2 in an ATP-forming reaction, catalyzed by the enzyme carbamate kinase. The ornithine carbamoyltransferase (OTC) has been identified from a T-DNA-tagged mutant of Arabidopsis and has been shown to be encoded by a gene that overlaps with another, unrelated gene (AUL1), one of the rare cases of gene convergence observed in Arabidopsis [PMID 10561504]. Ornithine carbamoyltransferase has also been cloned from other plant sources such as Pisum sativum [PMID 8914525] and Canavalia lineata [PMID 10987149] [PMID 11575720].
